Organism: Marivirga sericea. Proteins placed by automatic annotation (unreviewed entries).

Sub-pathway: (S)-malate from fumarate
Step 1 of 1: fumarate hydratase (EC 4.2.1.2). Genes: fumC (SAMN05661096_04097, A0A1X7LK09)
  (S)-malate = fumarate + H2O [RHEA:12460]

Sub-pathway: isocitrate from oxaloacetate
Step 1 of 2: citrate synthase (unknown stereospecificity) (EC 2.3.3.16); citrate (Si)-synthase (EC 2.3.3.1). Genes: SAMN05661096_02428 (A0A1X7K8U8)
  oxaloacetate + acetyl-CoA + H2O = citrate + CoA + H(+) [RHEA:16845]
Step 2 of 2: aconitate hydratase (EC 4.2.1.3). Genes: SAMN05661096_02023 (A0A1X7JVE7), SAMN05661096_02556 (A0A1X7KBQ5)
  citrate = D-threo-isocitrate [RHEA:10336]

Sub-pathway: succinate from succinyl-CoA (ligase route)
Step 1 of 1: succinate--CoA ligase (ADP-forming) (EC 6.2.1.5); succinate--CoA ligase (GDP-forming) (EC 6.2.1.4). Genes: sucC (SAMN05661096_00886, A0A1X7IPW5), sucD (SAMN05661096_02661, A0A1X7KFH6)
  succinate + ATP + CoA = succinyl-CoA + ADP + phosphate [RHEA:17661]
  GTP + succinate + CoA = succinyl-CoA + GDP + phosphate [RHEA:22120]

Pathway: tricarboxylic acid cycle (carbohydrate metabolism) in Marivirga sericea.
